# BnaA10g04120D targets

Organism: Brassica napus
Source: PlantRegMap
Method: promoter motif matches that lie in conserved elements or pass the FunTFBS conservation filter

Targets with a functional binding site (FunTFBS) (330):
BnaC09g08230D, BnaA03g54610D, BnaA02g26600D, BnaC06g39130D, BnaC08g25400D, BnaC04g51130D, BnaC09g04720D, BnaAnng26460D, BnaA08g25590D, BnaC02g23180D, BnaA05g11950D, BnaC04g08360D, BnaC05g09380D, BNAA03G55510D, BnaA10g18840D, BnaC02g15310D, BnaC07g20800D, BnaA05g01080D, BnaCnng55280D, BnaA10g29970D, BnaC03g13800D, BnaA10g26680D, BnaC08g33100D, BnaA01g25510D, BnaC03g01580D,
BnaCnng17590D, BnaAnng18460D, BnaC09g08240D, BnaA06g18270D, BnaC01g17710D, BnaA05g03190D, BnaCnng62410D, BnaA09g03140D, BnaC09g43670D, BnaC01g15510D, BnaAnng27440D, BnaC09g01280D, BnaA10g10900D, BnaC01g43480D, BnaC01g32570D, BnaA06g19300D, BnaC06g27300D, BnaA01g33410D, BnaA09g19670D, BnaA03g50850D, BnaA05g33230D, BnaC04g19930D, BnaA09g33290D, BnaCnng02950D, BnaA03g36330D,
BnaA08g17390D, BnaA03g15050D, BnaC09g16620D, BnaA09g03110D, BnaAnng10950D, BnaA03g51630D, BNACNNG61640D, BnaA03g08810D, BNAC03G02910D, BnaC04g49300D, BnaC03g22360D, BnaA02g32320D, BnaA08g20870D, BnaC03g67770D, BnaA02g24690D, BnaA02g24700D, BnaC07g39210D, BnaCnng12920D, BnaUnng00130D, BnaC08g46770D, BnaC05g17710D, BnaC03g26690D, BnaA05g04720D, BnaC04g38520D, BnaA09g55460D,
BnaA05g19860D, BnaCnng06320D, BnaA05g23300D, BnaA03g16100D, BnaC03g07470D, BnaA04g21240D, BnaA09g45060D, BnaC01g00210D, BnaC04g53010D, BnaC03g62140D, BnaCnng29470D, BnaA07g16580D, BnaAnng10640D, BnaA02g32360D, BnaA08g02980D, BnaA03g58750D, BnaC01g33690D, BnaA07g31190D, BnaC04g41130D, BnaA09g11870D, BnaC08g03290D, BnaA04g12570D, BnaC04g14240D, BnaC07g00330D, BNAC03G55580D,
BnaC06g11460D, BnaA04g17570D, BnaC01g33680D, BnaC04g32980D, BnaC04g49280D, BnaA06g06160D, BnaC03g25260D, BnaC05g29270D, BnaCnng13770D, BnaC04g19940D, BnaC01g25820D, BnaC03g03510D, BnaA05g30950D, BnaC05g22420D, BnaCnng57140D, BnaCnng24630D, BnaC03g34040D, BnaC06g32560D, BnaA07g27370D, BnaA04g06430D, BnaC08g16440D, BnaC07g43080D, BnaC04g46100D, BnaC01g41550D, BnaC02g32640D,
BnaC03g45710D, BnaC04g01670D, BnaC09g06670D, BnaA08g18810D, BnaC07g28600D, BnaA01g23510D, BnaA10g13820D, BnaC05g06710D, BnaC02g03320D, BnaC06g34880D, BnaC03g19300D, BnaA09g08060D, BnaC01g43850D, BnaA08g10850D, BnaA05g23780D, BnaA01g20520D, BnaA06g13850D, BnaC03g16960D, BnaA04g26090D, BnaA07g35700D, BnaA05g20000D, BnaC01g31210D, BnaC09g31510D, BnaA09g10580D, BnaA10g15740D,
BnaCnng57370D, BnaA09g01840D, BnaA07g01660D, BnaA08g07870D, BnaA07g34140D, BnaAnng20590D, BnaC04g23800D, BnaA01g20530D, BnaA02g23180D, BnaA03g35020D, BnaC01g44160D, BnaC07g44690D, BnaC04g14330D, BnaC04g29320D, BnaC03g20310D, BnaA09g30660D, BNAC09G11110D, BnaC08g26010D, BnaC08g24360D, BnaC06g15520D, BnaC08g14510D, BnaC05g43050D, BnaA04g25250D, BnaC05g35870D, BNAA09G54350D,
BnaC07g27150D, BnaC03g19320D, BnaC08g15110D, BnaA08g28690D, BnaC01g29520D, BnaA03g29410D, BnaC03g62400D, BnaA01g24250D, BnaC05g00280D, BnaC04g12100D, BnaAnng27090D, BnaC08g31230D, BnaC06g41330D, BnaC04g34970D, BnaCnng36970D, BnaA04g21790D, BnaA08g23280D, BnaA04g10470D, BnaC05g43830D, BnaC08g33910D, BnaC05g25660D, BnaA06g25710D, BnaC09g43510D, BnaA04g24160D, BnaAnng15720D,
BnaC08g18580D, BnaC09g08710D, BnaA06g00400D, BnaC07g07790D, BnaCnng06060D, BnaC09g41340D, BnaC09g36370D, BnaC02g05880D, BnaA01g23550D, BnaA07g29260D, BnaA05g12720D, BnaC02g38190D, BnaC02g07610D, BnaA05g09770D, BnaC08g35810D, BnaA09g02570D, BnaC08g43490D, BnaC08g30320D, BnaC03g77170D, BnaAnng25370D, BnaA01g15000D, BnaC09g41630D, BnaA08g14930D, BnaA10g00210D, BnaC04g45640D,
BnaA09g11590D, BnaC02g06690D, BnaC03g73630D, BnaC09g02560D, BnaC09g38320D, BnaCnng34620D, BnaC04g00410D, BnaA06g08370D, BnaCnng48950D, BnaA03g11060D, BNACNNG09480D, BnaC05g19990D, BnaCnng59540D, BnaC05g05870D, BnaC04g54790D, BnaA09g40640D, BnaC05g18140D, BnaA03g14260D, BnaCnng00590D, BnaA05g02030D, BNAC09G33300D, BnaC01g43540D, BnaC01g03450D, BnaA08g25100D, BnaA08g19850D,
BNAA03G05750D, BnaA09g08050D, BnaC01g00410D, BnaC04g47910D, BnaA08g11320D, BnaA07g29360D, BnaA04g12920D, BnaC07g28610D, BnaA09g49190D, BnaA03g32130D, BnaA07g06210D, BnaA05g26180D, BnaC09g02030D, BnaC05g44730D, BnaA08g23770D, BnaA09g18190D, BnaA10g06860D, BnaA08g28680D, BnaA05g07370D, BnaAnng03180D, BnaA09g19660D, BnaA02g03770D, BnaC03g66270D, BnaA06g29530D, BnaA09g33560D,
BnaA03g14010D, BnaA03g38820D, BnaA07g25210D, BnaA01g05530D, BnaA06g19810D, BnaC08g20550D, BnaC05g00290D, BnaA06g36450D, BnaA04g06630D, BnaA01g26330D, BnaC07g42490D, BnaA04g15520D, BnaA10g08520D, BnaC01g04300D, BnaC04g10230D, BnaC04g26830D, BnaA01g23380D, BnaA06g03530D, BnaC07g50750D, BnaA04g22340D, BnaA05g15310D, BnaA09g26850D, BnaA05g35910D, BnaA05g17470D, BnaCnng10850D,
BnaA02g19810D, BNAC03G19660D, BnaC05g45430D, BnaC05g30320D, BnaA06g34220D, BnaC09g19660D, BnaA09g37520D, BnaA09g42280D, BnaA05g12060D, BnaC09g29930D, BnaA05g32440D, BnaAnng07570D, BnaC03g18070D, BnaA09g08410D, BnaAnng16110D, BnaA05g16630D, BnaA07g12690D, BnaC03g11150D, BnaC06g08930D, BnaA05g08820D, BnaA02g12320D, BnaC02g41070D, BnaA05g09210D, BnaA02g02420D, BnaC03g42000D,
BnaC05g36730D, BnaA05g16720D, BnaA08g02750D, BnaA01g26340D, BnaC01g39120D
